Organism: Massilia glaciei. Proteins placed by automatic annotation (unreviewed entries).

Sub-pathway: L-tryptophan from chorismate
Step 1 of 5: anthranilate synthase (EC 4.1.3.27). Genes: trpE (C7C56_008400, A0A2U2HNN6)
  chorismate + L-glutamine = anthranilate + pyruvate + L-glutamate + H(+) [RHEA:21732]
Step 2 of 5: anthranilate phosphoribosyltransferase (EC 2.4.2.18). Genes: trpD (C7C56_008390, A0A2U2HNV0)
  N-(5-phospho-beta-D-ribosyl)anthranilate + diphosphate = 5-phospho-alpha-D-ribose 1-diphosphate + anthranilate [RHEA:11768]
Step 3 of 5: phosphoribosylanthranilate isomerase (EC 5.3.1.24). Genes: trpF (C7C56_004285, A0A2U2I5N0)
  N-(5-phospho-beta-D-ribosyl)anthranilate = 1-(2-carboxyphenylamino)-1-deoxy-D-ribulose 5-phosphate [RHEA:21540]
Step 4 of 5: indole-3-glycerol-phosphate synthase (EC 4.1.1.48). Genes: trpC (C7C56_008380, A0A2U2HNP7)
  1-(2-carboxyphenylamino)-1-deoxy-D-ribulose 5-phosphate + H(+) = (1S,2R)-1-C-(indol-3-yl)glycerol 3-phosphate + CO2 + H2O [RHEA:23476]
Step 5 of 5: tryptophan synthase (EC 4.2.1.20). Genes: trpB (C7C56_004290, A0A2U2I5B2), trpA (C7C56_004295, A0A2U2I5D4)
  (1S,2R)-1-C-(indol-3-yl)glycerol 3-phosphate + L-serine = D-glyceraldehyde 3-phosphate + L-tryptophan + H2O [RHEA:10532]

Pathway: L-tryptophan biosynthesis (amino-acid biosynthesis) in Massilia glaciei.
